A KEGG organism pathway
Organism: Corvus brachyrhynchos (American crow) (Eukaryotes > Animals > Birds > Passeriformes)
Genes are placed on KEGG's reference pathway by orthology. The organism may not use every step.

## Interactions and regulation (reference wiring, genes placed by orthology)
  Ultra-long-chain omega-hydroxy fatty acid binds the complex of 103614943 [KRT2] group (103614943 [KRT2], 103614945 [KRT2], 103614946 [KRT2], 103614947 [KRT2], 103614948 [KRT2], 103614949 [KRT2], 103614950 [KRT2], 103614961 [KRT2], 103614962 [KRT2], 103614967 [KRT2], 103614968 [KRT2], 103614970 [KRT2]) + DSG2/103625474 [DSG4].

## Genes
  JUP (103624265): junction plakoglobin [K10056]
  PKP1 (103616506): plakophilin-1 [K10387]
  PKP2 (103619562): LOW QUALITY PROTEIN: plakophilin-2 [K12642]
  103611976: claudin-19 isoform X1 [K06087]
  CLDN12 (103612283): claudin-12 [K06087]
  CLDN18 (103612381): claudin-18 isoform X1 [K06087]
  CLDN10 (103614468): claudin-10 [K06087]
  CLDN19 (103616211): claudin-19 [K06087]
  103616212: claudin-16 isoform X3 [K06087]
  103616334: LOW QUALITY PROTEIN: claudin-4-like [K06087]
  103616335: claudin-3-like [K06087]
  103616345: claudin-3-like [K06087]
  CLDN14 (103617044): claudin-14 [K06087]
  CLDN34 (103617629): claudin-34 [K06087]
  CLDN2 (103617855): claudin-2 [K06087]
  CLDN25 (103618526): putative claudin-25 [K06087]
  CLDN20 (103619354): claudin-20 [K06087]
  103622500: claudin-22 [K06087]
  CLDN11 (103625078): claudin-11 [K06087]
  CLDN1 (103625160): claudin-1 [K06087]
  CLDN16 (103625161): claudin-16 [K06087]
  103625246: claudin-17-like [K06087]
  TJP1 (103618580): tight junction protein ZO-1 isoform X1 [K05701]
  DSG2 (103625518): LOW QUALITY PROTEIN: desmoglein-2 [K07597]
  103625474: desmoglein-1-like [K07599]
  DSP (103624228): desmoplakin isoform X1 [K10381]
  103614943: keratin, type II cytoskeletal 6C [K07605]
  103614945: LOW QUALITY PROTEIN: keratin, type II cytoskeletal 3-like [K07605]
  103614946: LOW QUALITY PROTEIN: keratin, type II cytoskeletal 6C [K07605]
  103614947: keratin, type II cytoskeletal 5 [K07605]
  103614948: keratin, type II cytoskeletal 6A-like isoform X1 [K07605]
  103614949: keratin, type II cytoskeletal cochleal [K07605]
  103614950: keratin, type II cytoskeletal 6A [K07605]
  103614961: keratin, type II cytoskeletal 8-like [K07605]
  103614962: LOW QUALITY PROTEIN: keratin, type II cytoskeletal 4 [K07605]
  103614967: keratin, type II cytoskeletal 4-like [K07605]
  103614968: keratin, type II cytoskeletal 5 [K07605]
  103614970: keratin, type II cytoskeletal 80-like [K07605]
  KRT18 (103614960): keratin, type I cytoskeletal 18 [K07604]
  103618467: keratin, type I cytoskeletal 20 [K07604]
  103618570: keratin, type I cytoskeletal 12 [K07604]
  KRT23 (103618675): keratin, type I cytoskeletal 23 [K07604]
  103618867: keratin, type I cytoskeletal 10-like [K07604]
  103618970: keratin, type I cytoskeletal 16 [K07604]
  103619073: keratin, type I cytoskeletal 19 isoform X1 [K07604]
  103619176: keratin, type I cytoskeletal 13 [K07604]
  103624206: keratin, type I cytoskeletal 19 [K07604]
  103624215: keratin, type I cytoskeletal 10 isoform X1 [K07604]
  103624225: keratin, type I cytoskeletal 19 [K07604]
  103624237: LOW QUALITY PROTEIN: keratin, type I cytoskeletal 14-like [K07604]
  108449639: keratin, type I cytoskeletal 15-like [K07604]
  103620438: LOW QUALITY PROTEIN: plectin [K10388]
  DST (103619144): dystonin isoform X7 [K10382]
  COL17A1 (103624571): collagen alpha-1(XVII) chain isoform X1 [K07603]
  ITGA6 (103616639): integrin alpha-6 isoform X1 [K06485]
  ITGB4 (103621727): integrin beta-4 [K06525]
  LAMA5 (103617869): laminin subunit alpha-5 [K06240]
  LAMA3 (103618439): laminin subunit alpha-3 isoform X1 [K06240]
  LAMB3 (103620380): laminin subunit beta-3 [K06244]
  LAMC2 (103617125): laminin subunit gamma-2 isoform X1 [K06246]
  COL4A4 (103614639): collagen alpha-4(IV) chain [K06237]
  COL4A2 (103617621): LOW QUALITY PROTEIN: collagen alpha-2(IV) chain [K06237]
  COL4A1 (103617622): collagen alpha-1(IV) chain [K06237]
  COL4A5 (103621652): collagen alpha-5(IV) chain [K06237]
  COL4A6 (103621682): collagen alpha-6(IV) chain isoform X1 [K06237]
  COL4A3 (103624873): LOW QUALITY PROTEIN: collagen alpha-3(IV) chain [K06237]
  COL7A1 (103614410): collagen alpha-1(VII) chain [K16628]
  EVPL (103621769): envoplakin [K10383]
  PPL (103620468): LOW QUALITY PROTEIN: periplakin [K10386]
  103616136: kazrin [K28344]
  103611363: trichohyalin-like [K18626]
  103615850: protein-glutamine gamma-glutamyltransferase E [K05620; EC 2.3.2.13]
  103619595: protein S100-A4 [K23761]
  103619608: protein MRP-126 [K21128]
  103619609: protein S100-A9-like [K21128]
  103624814: LOW QUALITY PROTEIN: protein S100-A11 [K23765]
  ELOVL1 (103621936): elongation of very long chain fatty acids protein 1 isoform X2 [K10247; EC 2.3.1.199]
  ELOVL4 (103621459): elongation of very long chain fatty acids protein 4 isoform X1 [K10249; EC 2.3.1.199]
  103620402: cytochrome P450 4F22 [K17731; EC 1.14.14.177]
  SLC27A4 (103623288): long-chain fatty acid transport protein 4 [K08745; EC 6.2.1.-]
  SPTLC2 (103620893): serine palmitoyltransferase 2 [K00654; EC 2.3.1.50]
  SPTLC1 (103621379): serine palmitoyltransferase 1 [K00654; EC 2.3.1.50]
  SPTLC3 (103622976): serine palmitoyltransferase 3 isoform X1 [K00654; EC 2.3.1.50]
  KDSR (103618672): 3-ketodihydrosphingosine reductase [K04708; EC 1.1.1.102]
  CERS3 (103619239): ceramide synthase 3 isoform X1 [K24622; EC 2.3.1.297, 2.3.1.298]
  PNPLA1 (103619070): patatin-like phospholipase domain-containing protein 1 isoform X1 [K16813; EC 2.3.1.296]
  ABHD5 (103615890): 1-acylglycerol-3-phosphate O-acyltransferase ABHD5 [K13699; EC 2.3.1.51]
  UGCG (103611646): ceramide glucosyltransferase [K00720; EC 2.4.1.80]
  ABCA12 (103624342): ATP-binding cassette sub-family [K05646]
  TMEM79 (103611243): transmembrane protein 79 isoform X1 [K28333]
  103625181: hydroperoxide isomerase ALOXE3 [K18684; EC 4.2.1.152, 5.4.4.7]
  EPHX2 (103614412): bifunctional epoxide hydrolase 2 [K08726; EC 3.3.2.10, 3.1.3.76]
  103611274: glucosylceramidase [K01201; EC 3.2.1.45]
  103611275: glucosylceramidase isoform X1 [K01201; EC 3.2.1.45]
  GBA2 (103611837): non-lysosomal glucosylceramidase [K17108; EC 3.2.1.45]
  PPP2CA (103614691): serine/threonine-protein phosphatase 2A catalytic subunit alpha isoform [K04382; EC 3.1.3.16]
  PPP2CB (103618953): serine/threonine-protein phosphatase 2A catalytic subunit beta isoform [K04382; EC 3.1.3.16]
  PPP2R2B (103611505): serine/threonine-protein phosphatase 2A 55 kDa regulatory subunit [K04354]
  PPP2R2A (103614831): serine/threonine-protein phosphatase 2A 55 kDa regulatory subunit [K04354]
  PPP2R2D (103615305): serine/threonine-protein phosphatase 2A 55 kDa regulatory subunit [K04354]
  PPP2R2C (103625611): protein phosphatase 2, regulatory subunit B, gamma isoform X3 [K04354]
  PPP2R3B (103611771): serine/threonine-protein phosphatase 2A regulatory subunit B'' subunit beta isoform X1 [K11583]
  103612413: serine/threonine-protein phosphatase 2A regulatory subunit B'' subunit alpha [K11583]
  PPP2R3C (103621010): serine/threonine-protein phosphatase 2A regulatory subunit B'' subunit gamma [K11583]
  PPP2R5C (103612160): serine/threonine-protein phosphatase 2A 56 kDa regulatory subunit gamma isoform isoform X1 [K11584]
  PPP2R5A (103612628): serine/threonine-protein phosphatase 2A 56 kDa regulatory subunit alpha isoform [K11584]
  PPP2R5D (103617475): serine/threonine-protein phosphatase 2A 56 kDa regulatory subunit delta isoform [K11584]
  PPP2R5E (103618811): serine/threonine-protein phosphatase 2A 56 kDa regulatory subunit epsilon isoform isoform X1 [K11584]
  FURIN (103618807): furin isoform X2 [K01349; EC 3.4.21.75]
  PCSK6 (103619168): proprotein convertase subtilisin/kexin type 6 [K08672; EC 3.4.21.-]
  ST14 (103618459): suppressor of tumorigenicity 14 protein isoform X1 [K08670; EC 3.4.21.109]
  103614533: LOW QUALITY PROTEIN: protein-arginine deiminase type-1 [K01481; EC 3.5.3.15]
  103614534: protein-arginine deiminase type-2 [K01481; EC 3.5.3.15]
  CAPN11 (103621281): calpain-11 [K01367; EC 3.4.22.52]
  CAPN1 (103624406): calpain-1 catalytic subunit [K01367; EC 3.4.22.52]
  BLMH (103613428): bleomycin hydrolase [K01372; EC 3.4.22.40]
  HAL (103618179): histidine ammonia-lyase [K01745; EC 4.3.1.3]

The pathway described above: Cornified envelope formation - Corvus brachyrhynchos (American crow)
KEGG pathway cbrc04382
Class: Organismal Systems > Development and regeneration
